One subsystem of AGORA2 Allobaculum stercoricanis DSM 13633, a genome-scale metabolic model of Allobaculum stercoricanis DSM 13633, version 2.01: 11 reactions and 11 genes.

1. adenylsuccinate lyase, EC 4.3.2.2
   N6-(1,2-Dicarboxyethyl)-AMP <-> AMP + Fumarate  (cytosol)
   Genes: purB

2. adenylosuccinate lyase, EC 4.3.2.2
   (S)-2-[5-Amino-1-(5-phospho-D-ribosyl)imidazole-4-carboxamido]succinate <-> 5-Amino-1-(5-Phospho-D-ribosyl)imidazole-4-carboxamide + Fumarate  (cytosol)
   Genes: purB

3. Phosphoribosylaminoimidazolecarboxamide Formyltransferase, EC 2.1.2.3
   10-Formyltetrahydrofolate + 5-Amino-1-(5-Phospho-D-ribosyl)imidazole-4-carboxamide <-> 5-Formamido-1-(5-phospho-D-ribosyl)imidazole-4-carboxamide + 5,6,7,8-Tetrahydrofolate  (cytosol)
   Genes: purH and purH

4. IMP Cyclohydrolase, EC 2.1.2.3, 3.5.4.10
   H2O + IMP <-> 5-Formamido-1-(5-phospho-D-ribosyl)imidazole-4-carboxamide  (cytosol)
   Genes: purH and purH

5. Glutamine Phosphoribosyldiphosphate Amidotransferase, EC 2.4.2.14
   L-glutamine + H2O + 5-Phospho-alpha-D-ribose 1-diphosphate -> L-glutamate + Diphosphate + 5-Phospho-beta-D-ribosylamine  (cytosol)
   Genes: ALLST_RS0101815 or purF

6. phosphoribosylglycinamide synthetase, EC 6.3.4.13
   ATP + Glycine + 5-Phospho-beta-D-ribosylamine -> ADP + N1-(5-Phospho-D-ribosyl)glycinamide + H+ + phosphate  (cytosol)
   Genes: purD

7. phosphoribosylglycinamide formyltransferase, irreversible, EC 2.1.2.2
   10-Formyltetrahydrofolate + N1-(5-Phospho-D-ribosyl)glycinamide -> N2-Formyl-N1-(5-phospho-D-ribosyl)glycinamide + H+ + 5,6,7,8-Tetrahydrofolate  (cytosol)
   Genes: purN

8. Phosphoribosylformylglycinamidine Synthase, EC 6.3.5.3
   ATP + N2-Formyl-N1-(5-phospho-D-ribosyl)glycinamide + L-glutamine + H2O -> ADP + 2-(Formamido)-N1-(5-phospho-D-ribosyl)acetamidine + L-glutamate + H+ + phosphate  (cytosol)
   Genes: ALLST_RS0102915 and unknown gene and ALLST_RS0102915

9. phosphoribosylaminoimidazole synthase, EC 6.3.3.1
   ATP + 2-(Formamido)-N1-(5-phospho-D-ribosyl)acetamidine -> ADP + 5-amino-1-(5-phospho-D-ribosyl)imidazole + 2 H+ + phosphate  (cytosol)
   Genes: purM

10. Phosphoribosylaminoimidazole carboxylase, EC 4.1.1.21
   5-amino-1-(5-phospho-D-ribosyl)imidazole + ATP + Bicarbonate -> 5-amino-1-(5-phospho-D-ribosyl)imidazole-4-carboxylate + ADP + H+ + phosphate  (cytosol)
   Genes: unknown gene and purE

11. phosphoribosylaminoimidazolesuccinocarboxamide synthase, EC 6.3.2.6
   5-amino-1-(5-phospho-D-ribosyl)imidazole-4-carboxylate + L-aspartate + ATP -> (S)-2-[5-Amino-1-(5-phospho-D-ribosyl)imidazole-4-carboxamido]succinate + ADP + H+ + phosphate  (cytosol)
   Genes: purC or ALLST_RS0101800

Genes: purB, purH, purE, purN, ALLST_RS0101815, purF, purD, purM, purC, ALLST_RS0101800, ALLST_RS0102915

Subsystem: Purine synthesis